Organism: Vigna unguiculata

Inferred computationally, by protein orthology, from the curated rice pathway; names of forms and residue numbers follow that pathway's proteins.

Steps, following the curated links (steps without a link are placed after those that make their inputs):

Reaction 1: Conversion of arginine to ornithine
Equation: H2O + L-Arg -> Urea + L-Orn
Takes place in: mitochondrial matrix
Catalysed by: Vigun10g109400.v1.2, arginase activity (EC 3.5.3.1)
Where:
  L-Arg = L-argininium(1+)
  L-Orn = L-ornithinium(1+)
Followed by: step 2

Reaction 2: Conversion of ornithine to glutamate g-semialdehyde
Equation: L-Orn + 2OG -> L-Glu5S + L-Glu
Takes place in: mitochondrial matrix
Catalysed by: Vigun03g161900.v1.2, L-ornithine transaminase activity (EC 2.6.1.13)
Where:
  2OG = 2-oxoglutarate(2-)
  L-Glu5S = L-glutamic 5-semialdehyde zwitterion
  L-Glu = L-glutamate(1-)

Reaction 3: Conversion of P5C to L-Pro
Equation: 1PYR-5COOH + NAD(P)H + H+ -> L-Pro + NAD(P)+
Takes place in: cytosol
Catalysed by: Vigun01g107900.v1.2, pyrroline-5-carboxylate reductase activity (EC 1.5.1.2)
Where:
  1PYR-5COOH = (S)-1-pyrroline-5-carboxylate
  L-Pro = L-proline zwitterion

Reaction 4: Conversion of P5C to glutamate
Equation: 1PYR-5COOH + NAD+ -> NADH + H+ + L-Glu
Takes place in: mitochondrial matrix
Catalysed by: Vigun03g333700.v1.2, L-glutamate gamma-semialdehyde dehydrogenase (NAD+) activity (EC 1.2.1.88)

Participating genes (4): Vigun01g107900.v1.2, Vigun03g161900.v1.2, Vigun03g333700.v1.2, Vigun10g109400.v1.2

These steps make up the pathway: Arginine degradation
Plant Reactome R-VUN-1119289; GO: obsolete L-arginine catabolic process to proline via ornithine (GO:0010121)

Parent pathway: Amino acid biosynthesis